(S)-3-hydroxy-3-methylglutaryl-CoA degradation in Modicisalibacter ilicicola DSM 19980

Class: Metabolic intermediate metabolism. Proteins placed by automatic annotation (unreviewed entries).

Sub-pathway: acetoacetate from (S)-3-hydroxy-3-methylglutaryl-CoA
Step 1 of 1: hydroxymethylglutaryl-CoA lyase (EC 4.1.3.4). Genes: SAMN02745148_03127 (A0A1M5D6B8)
  (3S)-3-hydroxy-3-methylglutaryl-CoA = acetoacetate + acetyl-CoA [RHEA:24404]
